EMBL GEMs Rhodopirellula baltica SH 1: Polyprenyl Metabolism
Organism: Rhodopirellula baltica SH 1
5 reactions and 2 genes.
The model file names no subsystems; reactions are grouped by the subsystem or pathway that their identifiers have in BiGG, VMH, KEGG or MetaCyc, so a group may be only a fragment of its pathway.

- Farnesyl diphosphate + 7 Isopentenyl diphosphate → 7 Diphosphate + (E,E,E,E,E,E,E,Z,Z) Decaprenyl diphosphate in the cytosol. DCPDPS, no gene assigned.
- Isopentenyl diphosphate + (E,E,E,E,E,E,E,Z,Z) Decaprenyl diphosphate → Diphosphate + Undecaprenyl diphosphate in the cytosol. UDPDPS2, encoded by NP_869373.1.
- Farnesyl diphosphate + 7 Isopentenyl diphosphate → 7 Diphosphate + All trans Decaprenyl diphosphate in the cytosol. Decaprenyl synthase (EC 2.5.1.91), encoded by NP_869373.1.
- Isopentenyl diphosphate + All trans Decaprenyl diphosphate → Diphosphate + Undecaprenyl diphosphate in the cytosol. Undecaprenyl-diphosphate synthase, encoded by NP_869373.1.
- 2-C-methyl-D-erythritol 2,4-cyclodiphosphate + H+ → 1-hydroxy-2-methyl-2-(E)-butenyl 4-diphosphate + H2O in the cytosol. 2C-methyl-D-erythritol 2,4 cyclodiphosphate dehydratase, encoded by NP_864753.1.